A KEGG organism pathway
Organism: Micromys minutus (European harvest mouse)
Derived from the reference map by orthology, which does not show that the pathway is active here.
Only part of this genome's gene assignments is listed here.

[Reactions]
Malonyl-[acp] methyl ester => 3-Ketoglutaryl-[acp] methyl ester. Malonyl-[acp] methyl ester + Malonyl-[acyl-carrier protein] <=> 3-Ketoglutaryl-[acp] methyl ester + CO2 + Acyl-carrier protein (R10115, EC 2.3.1.179). Catalysed by 3-oxoacyl-[acyl-carrier-protein] synthase II: OXSM (308427727).
Glutaryl-[acp] methyl ester => 3-Ketopimeloyl-[acp] methyl ester. Glutaryl-[acp] methyl ester + Malonyl-[acyl-carrier protein] <=> 3-Ketopimeloyl-[acp] methyl ester + CO2 + Acyl-carrier protein (R10119, EC 2.3.1.179). Catalysed by 3-oxoacyl-[acyl-carrier-protein] synthase II: OXSM.
Biotin => Biotinyl-5'-AMP. ATP + Biotin <=> Diphosphate + Biotinyl-5'-AMP (R01074, EC 6.3.4.10, 6.3.4.11, 6.3.4.15, 6.3.4.9). Catalysed by biotin---protein ligase: HLCS (308422666).
Biotinyl-5'-AMP => Holo-[carboxylase]. Biotinyl-5'-AMP + Apo-[carboxylase] <=> AMP + Holo-[carboxylase] (R05145, EC 6.3.4.10, 6.3.4.11, 6.3.4.15, 6.3.4.9). Catalysed by biotin---protein ligase: HLCS.
Biocytin => L-Lysine + Biotin. Biocytin + H2O <=> Biotin + L-Lysine (R01077, EC 3.5.1.12). Catalysed by biotinidase: BTD (308428464).

This pathway is Biotin metabolism - Micromys minutus (European harvest mouse).
KEGG pathway mmiu00780
Class: Metabolism > Metabolism of cofactors and vitamins
